# Protein biosynthesis > ribosome biogenesis > large ribosomal subunit (LSU) > LSU processome > 60S ribosomal subunit cytoplasmic maturation > maturation factor (REIL)

Organism: Beta vulgaris subsp. vulgaris
Source: MapMan bin assignment (MapMan store resource 534)

Genes assigned to this bin (1):
- bv_013930_mfgc

Identifier: 17.1.2.2.3.2
Parent bin: Protein biosynthesis > ribosome biogenesis > large ribosomal subunit (LSU) > LSU processome > 60S ribosomal subunit cytoplasmic maturation
